MapMan bin: Vesicle trafficking > endocytic trafficking
Species: Actinidia chinensis
Database: MapMan bin assignment (PLAZA 5.0)
Identifier: 22.4
Parent bin: Vesicle trafficking
Child terms with annotated genes: Vesicle trafficking > endocytic trafficking > ESCRT-mediated sorting (61); Vesicle trafficking > endocytic trafficking > Retromer-mediated protein recycling (21); Vesicle trafficking > endocytic trafficking > ubiquitylated cargo adaptation (23); Vesicle trafficking > endocytic trafficking > endocytic recycling (6)

Vesicle trafficking > endocytic trafficking > ESCRT-mediated sorting (61):
Actinidia00566, Actinidia01330, Actinidia01694, Actinidia01808, Actinidia04359, Actinidia05060, Actinidia05584, Actinidia07179, Actinidia07310, Actinidia09017, Actinidia09415, Actinidia09870, Actinidia09986, Actinidia10725, Actinidia11052, Actinidia11805, Actinidia14872, Actinidia14897, Actinidia15386, Actinidia15442, Actinidia15881, Actinidia16639, Actinidia16658, Actinidia17467, Actinidia20030,
Actinidia20353, Actinidia20957, Actinidia21737, Actinidia22496, Actinidia24064, Actinidia24139, Actinidia24204, Actinidia25203, Actinidia25275, Actinidia25284, Actinidia27236, Actinidia28720, Actinidia28738, Actinidia29284, Actinidia29894, Actinidia31111, Actinidia32108, Actinidia32126, Actinidia32285, Actinidia32354, Actinidia32470, Actinidia32683, Actinidia32748, Actinidia34062, Actinidia35335,
Actinidia35353, Actinidia35457, Actinidia35678, Actinidia37086, Actinidia37374, Actinidia38465, Actinidia39124, Actinidia39739, Actinidia39742, Actinidia39743, Actinidia39753

Vesicle trafficking > endocytic trafficking > Retromer-mediated protein recycling (21):
- Actinidia18673
- Actinidia37644
- Actinidia29729
- Actinidia17000
- Actinidia17612
- Actinidia00656
- Actinidia15258
- Actinidia32596
- Actinidia08676
- Actinidia17538
- Actinidia23182
- Actinidia02709
- Actinidia26277
- Actinidia22952
- Actinidia32609
- Actinidia18895
- Actinidia07810
- Actinidia17419
- Actinidia03179
- Actinidia05405
- Actinidia34250

Vesicle trafficking > endocytic trafficking > ubiquitylated cargo adaptation (23):
- Actinidia08164
- Actinidia08746
- Actinidia09545
- Actinidia10680
- Actinidia11536
- Actinidia13317
- Actinidia14664
- Actinidia14940
- Actinidia15187
- Actinidia15239
- Actinidia15586
- Actinidia15733
- Actinidia18926
- Actinidia25794
- Actinidia29054
- Actinidia29293
- Actinidia29496
- Actinidia31230
- Actinidia33795
- Actinidia34312
- Actinidia35093
- Actinidia36692
- Actinidia40355

Vesicle trafficking > endocytic trafficking > endocytic recycling (6):
Actinidia05064, Actinidia10749, Actinidia25181, Actinidia32280, Actinidia35368, Actinidia39264
